Human immunodeficiency virus 1 infection - Acinonyx jubatus (cheetah)
KEGG pathway aju05170
Organism: Acinonyx jubatus (cheetah) (Eukaryotes > Animals > Mammals > Carnivora)
Projected from a reference pathway through KEGG orthologs, so not all of it need apply to this organism.
Class: Human Diseases > Infectious disease: viral

Human immunodeficiency virus type 1 (HIV-1) , the causative agent of AIDS (acquired immunodeficiency syndrome), is a lentivirus belonging to the Retroviridae family. The primary cell surface receptor for HIV-1, the CD4 protein, and the co-receptor for HIV-1, either CCR5 or CXCR4, are found on macrophages and T lymphocytes. At the earliest step, sequential binding of virus envelope (Env) glycoprotein gp120 to CD4 and the co-receptor CCR5 or CXCR4 facilitates HIV-1 entry and has the potential to trigger critical signaling that may favor viral replication. At advanced stages of the disease, HIV-1 infection results in dramatic induction of T-cell (CD4+ T and CD8+ T cell) apoptosis both in infected and uninfected bystander T cells, a hallmark of HIV-1 pathogenesis. On the contrary, macrophages are resistant to the cytopathic effect of HIV-1 and produce virus for longer periods of time.

## Interactions and regulation (reference wiring, genes placed by orthology)
Key: -> activation, -| inhibition, => induced expression, =| repressed expression, --- binding, -+- dissociation, ..> indirect effect, -/- lost interaction, ... state change.
BTRC group (BTRC, FBXW11, SKP1, CUL1, RBX1) -| CD4 (ubiquitination)
CXCR4 -> GNAI3/GNAI1/GNAO1; GNAQ/GNA11; GNB1 group (GNB1, GNB2, GNB3, GNB4, GNB5, GNG2, GNG3, GNG4, GNG5, GNG7, GNG8, GNG10, GNG11, GNG12, GNG14, GNG13, GNGT1, GNGT2, 113593204 [GNG3], 106970626 [GNG5])
CXCR4 -> TNF (indirect effect)
GNAI3/GNAI1/GNAO1 -> PIK3CA group (PIK3CA, PIK3CB, PIK3CD, PIK3R2, PIK3R3, PIK3R1)
PIK3CA group -> PTK2; HRAS/KRAS/NRAS
PIK3CA group -> Phosphatidylinositol-3,4,5-trisphosphate
Phosphatidylinositol-3,4,5-trisphosphate -> AKT3/AKT2/AKT1
AKT3/AKT2/AKT1 -| BAD (phosphorylation)
AKT3/AKT2/AKT1 -> MTOR; NFKB1/RELA (indirect effect)
MTOR -> RPS6KB2/RPS6KB1 (phosphorylation)
NFKB1/RELA -> FOS/JUN (indirect effect)
PTK2 -> PTK2B
PTK2B --- PXN; CRK/CRKL
HRAS/KRAS/NRAS -> RAF1
RAF1 -> MAP2K1/MAP2K2 (phosphorylation)
MAP2K1/MAP2K2 -> MAPK3/MAPK1 (phosphorylation)
GNAQ/GNA11 -> PLCG1/PLCG2
PLCG1/PLCG2 -> D-myo-Inositol 1,4,5-trisphosphate; Diacylglycerol
Diacylglycerol -> PRKCA/PRKCB/PRKCG (indirect effect)
D-myo-Inositol 1,4,5-trisphosphate -> ITPR1/ITPR2/ITPR3
TNF -> TNFRSF1B
TNFRSF1B -| BCL2L1 (indirect effect)
GNB1 group -> RAC1/RAC2/RAC3
RAC1/RAC2/RAC3 -> PAK1 group (PAK1, PAK2, PAK3, PAK4, PAK5, PAK6)
PAK1 group -> LIMK1/LIMK2
LIMK1/LIMK2 -> CFL1 group (CFL1, CFL2, 113598195 [CFL], 128311809 [CFL])
CCR5 -> GNAI3/GNAI1/GNAO1; GNAQ/GNA11; GNB1 group
CCR5 -> TNF (indirect effect)
Calcium cation -> CALM3 group (CALM3, CALM2, CALML4, CALML6, CALM1, 106988135 [CALM], 106988136 [CALM]); PRKCA/PRKCB/PRKCG
CALM3 group --- PPP3CB group (PPP3CB, PPP3CC, PPP3CA, PPP3R1, PPP3R2)
PPP3CB group -> NFATC1 group (NFATC1, NFATC2, NFATC3, NFATC4) (dephosphorylation)
TLR2 -> MYD88
MYD88 -> the complex of IRAK1 + IRAK4
the complex of IRAK1 + IRAK4 -> TRAF6
TRAF6 -> the complex of MAP3K7 + TAB1 + TAB2
the complex of MAP3K7 + TAB1 + TAB2 -> CHUK/IKBKB/IKBKG
the complex of MAP3K7 + TAB1 + TAB2 -> MAPK3/MAPK1; MAPK14 group (MAPK14, MAPK13, MAPK12, MAPK11); MAPK9/MAPK10/MAPK8 (indirect effect)
MAPK14 group -> FOS/JUN
FOS/JUN => TNF
TLR4 -> MYD88
NFKB1/RELA => 106971015 [IFNA] group (106971015 [IFNA], 106971043 [IFNA], 106971134 [IFNA], 106989747 [IFNA], 128312015 [IFNA], 128312017 [IFNA], 128312193 [IFNA]); IFNB1; TNF
CGAS -> Cyclic GMP-AMP
Cyclic GMP-AMP -> STING1
STING1 -> TBK1
TBK1 -> IRF3 (phosphorylation)
IRF3 => 106971015 [IFNA] group; IFNB1; 106981073 [APOBEC3]; SAMHD1; BST2
TNF -> TNFRSF1A
TNFRSF1A -> the complex of RIPK1 + TRADD + TRAF5; the complex of FADD + TRADD
the complex of FADD + TRADD -> CASP8
CASP8 -> CASP3; BID
BID -> BAX; BAK1
BAK1 -> 106973875 [CYC] group (106973875 [CYC], 106982840 [CYC], 106986613 [CYC], 128316364 [CYC])
106973875 [CYC] group -> CASP9
CASP9 -> CASP3
BAX -> 106973875 [CYC] group
the complex of RIPK1 + TRADD + TRAF5 + TRAF2 -> CHUK/IKBKB/IKBKG; MAP2K3/MAP2K6; MAP2K7
MAP2K7 -> MAPK9/MAPK10/MAPK8 (phosphorylation)
MAPK9/MAPK10/MAPK8 -> FOS/JUN
MAP2K3/MAP2K6 -> MAPK14 group (phosphorylation)
FASLG -> FAS
FAS -> the complex of FADD + TRADD
BAD -| BCL2
BCL2 -| BAX; BAK1
the complex of CUL4B/CUL4A + DDB1 + DCAF1 -> ATM/ATR (indirect effect)
ATM/ATR -> CHEK1 (phosphorylation)
CHEK1 -> WEE2/WEE1 (phosphorylation)
CHEK1 -| CDC25C (phosphorylation)
CDC25C -> CDK1 (dephosphorylation)
WEE2/WEE1 -| CDK1 (phosphorylation)
CD247 group (CD247, 106966166 [CD3E], 106966124 [CD3G], 106966153 [CD3D]) -| FASLG (indirect effect)
the complex of TAP1/TAP2 + TAPBP --- the complex of PDIA3 + CALR
the complex of PDIA3 + CALR --- 106966627 [MHC1] group (106966627 [MHC1], 106966636 [MHC1], 106969978 [MHC1], 106975945 [MHC1], 106975947 [MHC1], 106984453 [MHC1], 128310960 [MHC1])
106966627 [MHC1] group --- B2M
106966627 [MHC1] group ... 106966627 [MHC1] group
106966627 [MHC1] group --- AP1B1 group (AP1B1, AP1G2, AP1G1, AP1M2, AP1M1, AP1S2, AP1S1, AP1S3)
the complex of ELOB/106968068 [ELOB]/106977252 [ELOB] + CUL5 + ELOC/106987182 [ELOC] + RNF7 -> 106981073 [APOBEC3] (ubiquitination)

## Genes
PIK3CA (106973880): phosphatidylinositol 4,5-bisphosphate 3-kinase catalytic subunit alpha isoform [K00922; EC 2.7.1.153]
PIK3CB (106984265): phosphatidylinositol 4,5-bisphosphate 3-kinase catalytic subunit beta isoform isoform X1 [K00922; EC 2.7.1.153]
PIK3CD (106984896): phosphatidylinositol 4,5-bisphosphate 3-kinase catalytic subunit delta isoform isoform X1 [K00922; EC 2.7.1.153]
PLCG1 (106974495): 1-phosphatidylinositol 4,5-bisphosphate phosphodiesterase gamma-1 isoform X1 [K01116; EC 3.1.4.11]
CDK1 (106989884): cyclin-dependent kinase 1 [K02087; EC 2.7.11.22, 2.7.11.23]
BAD (106981699): Bcl-2-antagonist of cell death [K02158]
BAX (106988699): apoptosis regulator BAX [K02159]
BCL2 (106985187): apoptosis regulator Bcl-2 [K02161]
CALM3 (106973635): calmodulin-3 [K02183]
CALM2 (106977221): calmodulin-2 [K02183]
CALML4 (106980445): LOW QUALITY PROTEIN: calmodulin-like protein 4 [K02183]
CALML6 (106984637): calmodulin-like protein 6 isoform X1 [K02183]
CALM1 (106987911): calmodulin-1 [K02183]
106988135: calmodulin-like [K02183]
106988136: calmodulin-like protein 3 [K02183]
CASP3 (106979326): caspase-3 isoform X3 [K02187; EC 3.4.22.56]
CHEK1 (106976641): serine/threonine-protein kinase Chk1 [K02216; EC 2.7.11.1]
FADD (106982870): FAS-associated death domain protein [K02373]
NFKB1 (106984704): nuclear factor NF-kappa-B p105 subunit [K02580]
PIK3R2 (106969150): phosphatidylinositol 3-kinase regulatory subunit beta [K02649]
PIK3R3 (106973297): LOW QUALITY PROTEIN: phosphatidylinositol 3-kinase regulatory subunit gamma [K02649]
PIK3R1 (106976917): phosphatidylinositol 3-kinase regulatory subunit alpha isoform X2 [K02649]
PRKCA (106975306): protein kinase C alpha type isoform X1 [K02677; EC 2.7.11.13]
HRAS (106987957): GTPase HRas isoform X1 [K02833]
RIPK1 (106976163): receptor-interacting serine/threonine-protein kinase 1 [K02861; EC 2.7.11.1]
SKP1 (106984903): S-phase kinase-associated protein 1 [K03094]
TNF (106983958): tumor necrosis factor superfamily, member 2 [K03156]
TNFRSF1A (106965450): tumor necrosis factor receptor superfamily member 1A [K03158]
TRADD (106971422): tumor necrosis factor receptor type 1-associated DEATH domain protein [K03171]
TRAF2 (106989490): TNF receptor-associated factor 2 isoform X1 [K03173; EC 2.3.2.27]
TRAF6 (106976941): TNF receptor-associated factor 6 [K03175; EC 2.3.2.27]
CUL1 (106981418): cullin-1 [K03347]
BTRC (106966878): F-box/WD repeat-containing protein 1A isoform X7 [K03362]
FBXW11 (106989251): F-box/WD repeat-containing protein 11 isoform X1 [K03362]
RBX1 (113602716): E3 ubiquitin-protein ligase RBX1 [K03868; EC 2.3.2.32]
ELOC (106968366): elongin-C isoform X1 [K03872]
106987182: elongin-C-like [K03872]
106968068: elongin-B-like [K03873]
106977252: uncharacterized protein LOC106977252 [K03873]
ELOB (113594935): elongin-B isoform X1 [K03873]
CCR5 (106969043): C-C chemokine receptor type 5 [K04180]
CXCR4 (106969444): C-X-C chemokine receptor type 4 [K04189]
GNG12 (106985197): guanine nucleotide-binding protein G(I)/G(S)/G(O) subunit gamma-12 [K04347]
GNG14 (113596552): putative guanine nucleotide-binding protein G(I)/G(S)/G(O) subunit gamma-14 isoform X3 [K04347]
PPP3CB (106970974): serine/threonine-protein phosphatase 2B catalytic subunit beta isoform isoform X1 [K04348; EC 3.1.3.16]
PPP3CC (106981120): serine/threonine-protein phosphatase 2B catalytic subunit gamma isoform isoform X1 [K04348; EC 3.1.3.16]
PPP3CA (106982482): protein phosphatase 3 catalytic subunit alpha isoform X1 [K04348; EC 3.1.3.16]
RAF1 (106977129): RAF proto-oncogene serine/threonine-protein kinase isoform X1 [K04366; EC 2.7.11.1]
MAP2K1 (106980282): dual specificity mitogen-activated protein kinase kinase 1 isoform X2 [K04368; EC 2.7.12.2]
MAP2K2 (106975474): dual specificity mitogen-activated protein kinase kinase 2 [K04369; EC 2.7.12.2]
MAPK3 (106969232): mitogen-activated protein kinase 3 isoform X2 [K04371; EC 2.7.11.24]
MAPK1 (106990008): mitogen-activated protein kinase 1 [K04371; EC 2.7.11.24]
FOS (106974355): protein c-Fos [K04379]
FASLG (106979842): tumor necrosis factor ligand superfamily member 6 [K04389]
FAS (106980953): tumor necrosis factor receptor superfamily member 6 [K04390]
RAC1 (106982604): ras-related C3 botulinum toxin substrate 1 isoform X2 [K04392]
CASP8 (106987995): caspase-8 [K04398; EC 3.4.22.61]
CASP9 (106975594): caspase-9 isoform X1 [K04399; EC 3.4.22.62]
TAB1 (106981055): TAK1-binding protein 1 [K04403]
TAB2 (106987183): TAK1-binding protein 2 [K04404]
PAK1 (106976449): serine/threonine-protein kinase PAK 1 [K04409; EC 2.7.11.1]
PAK2 (106987894): serine/threonine-protein kinase PAK 2 [K04410; EC 2.7.11.1]
MAP3K7 (106983077): mitogen-activated protein kinase kinase kinase 7 isoform X1 [K04427; EC 2.7.11.25]
MAP2K7 (106970785): dual specificity mitogen-activated protein kinase kinase 7 isoform X1 [K04431; EC 2.7.12.2]
MAP2K3 (106981449): dual specificity mitogen-activated protein kinase kinase 3 [K04432; EC 2.7.12.2]
MAP2K6 (106988444): dual specificity mitogen-activated protein kinase kinase 6 isoform X1 [K04433; EC 2.7.12.2]
CRK (106983188): C-crk adapter molecule crk [K04438]
CRKL (106989988): C-crk adapter molecule crk [K04438]
MAPK9 (106969894): mitogen-activated protein kinase 9 isoform X1 [K04440; EC 2.7.11.24]
MAPK10 (106970668): mitogen-activated protein kinase 10 isoform X3 [K04440; EC 2.7.11.24]
MAPK8 (106989581): mitogen-activated protein kinase 8 isoform X1 [K04440; EC 2.7.11.24]
MAPK14 (106972759): mitogen-activated protein kinase 14 isoform X1 [K04441; EC 2.7.11.24]
MAPK13 (106972806): mitogen-activated protein kinase 13 isoform X1 [K04441; EC 2.7.11.24]
MAPK12 (106987636): mitogen-activated protein kinase 12 isoform X1 [K04441; EC 2.7.11.24]
MAPK11 (106987637): mitogen-activated protein kinase 11 isoform X1 [K04441; EC 2.7.11.24]
NFATC1 (106977679): nuclear factor of activated T-cells, cytoplasmic 1 [K04446]
JUN (106974986): transcription factor AP-1 [K04448]
AKT3 (106975558): RAC-gamma serine/threonine-protein kinase isoform X2 [K04456; EC 2.7.11.1]
AKT2 (106979622): RAC-beta serine/threonine-protein kinase isoform X1 [K04456; EC 2.7.11.1]
AKT1 (106985046): RAC-alpha serine/threonine-protein kinase [K04456; EC 2.7.11.1]
CHUK (106966935): inhibitor of nuclear factor kappa-B kinase subunit alpha isoform X1 [K04467; EC 2.7.11.10]
GNAO1 (106973284): guanine nucleotide-binding protein G(o) subunit alpha isoform X2 [K04534]
GNB1 (106984654): guanine nucleotide-binding protein G(I)/G(S)/G(T) subunit beta-1 [K04536]
GNB2 (106987417): guanine nucleotide-binding protein G(I)/G(S)/G(T) subunit beta-2 [K04537]
GNB4 (106973885): guanine nucleotide-binding protein subunit beta-4 [K04538]
GNB5 (106967264): guanine nucleotide-binding protein subunit beta-5 isoform X1 [K04539]
GNG3 (106981725): guanine nucleotide-binding protein G(I)/G(S)/G(O) subunit gamma-3 [K04540]
113593204: guanine nucleotide-binding protein G(I)/G(S)/G(O) subunit gamma-3-like [K04540]
GNG4 (106982557): guanine nucleotide-binding protein G(I)/G(S)/G(O) subunit gamma-4 isoform X3 [K04541]
106970626: LOW QUALITY PROTEIN: guanine nucleotide-binding protein G(I)/G(S)/G(O) subunit gamma-5 [K04542]
GNG5 (106973348): guanine nucleotide-binding protein G(I)/G(S)/G(O) subunit gamma-5 [K04542]
GNG7 (106989697): guanine nucleotide-binding protein G(I)/G(S)/G(O) subunit gamma-7 [K04543]
GNG8 (113593434): guanine nucleotide-binding protein G(I)/G(S)/G(O) subunit gamma-8 [K04544]
GNG10 (113592841): guanine nucleotide-binding protein G(I)/G(S)/G(O) subunit gamma-10 [K04545]
GNG11 (106969997): guanine nucleotide-binding protein G(I)/G(S)/G(O) subunit gamma-11 [K04546]
GNG13 (106977369): guanine nucleotide-binding protein G(I)/G(S)/G(O) subunit gamma-13 isoform X1 [K04547]
GNGT1 (106969996): guanine nucleotide-binding protein G(T) subunit gamma-T1 [K04548]
GNGT2 (106985188): guanine nucleotide-binding protein G(I)/G(S)/G(O) subunit gamma-T2 isoform X1 [K04549]
BCL2L1 (106986010): Bcl-2-like 1 (apoptosis regulator Bcl-X) [K04570]
GNAI3 (106977809): guanine nucleotide-binding protein G(i) subunit alpha-3 [K04630]
GNAI1 (106982494): guanine nucleotide-binding protein G(i) subunit alpha-1 [K04630]
GNAQ (106975317): guanine nucleotide-binding protein G(q) subunit alpha [K04634]
GNA11 (106982140): guanine nucleotide-binding protein subunit alpha-11 [K04635]
RPS6KB2 (106971103): ribosomal protein S6 kinase beta-2 [K04688; EC 2.7.11.1]
RPS6KB1 (106972702): ribosomal protein S6 kinase beta-1 isoform X2 [K04688; EC 2.7.11.1]
BID (106968455): BH3 interacting domain death agonist [K04726]
ATM (106983963): serine-protein kinase ATM isoform X1 [K04728; EC 2.7.11.1]
MYD88 (106966692): myeloid differentiation primary response protein MyD88 [K04729]
IRAK1 (113597389): interleukin-1 receptor-associated kinase 1 isoform X1 [K04730; EC 2.7.11.1]
IRAK4 (106978292): interleukin-1 receptor-associated kinase 4 isoform X1 [K04733; EC 2.7.11.1]
NFKBIA (106965509): NF-kappa-B inhibitor alpha [K04734]
RELA (106971136): transcription factor p65 [K04735]
ITPR1 (106978946): inositol 1,4,5-triphosphate receptor type 1 [K04958]
ITPR2 (106968786): inositol 1,4,5-triphosphate receptor type 2 [K04959]
ITPR3 (106976077): inositol 1,4,5-triphosphate receptor type 3 [K04960]
TNFRSF1B (106988169): tumor necrosis factor receptor superfamily member 1B [K05141]
TBK1 (106981360): serine/threonine-protein kinase TBK1 isoform X1 [K05410; EC 2.7.11.10]
IRF3 (106983140): interferon regulatory factor 3 isoform X3 [K05411]
106971015: interferon alpha [K05414]
106971043: interferon alpha [K05414]
106971134: interferon alpha [K05414]
106989747: interferon alpha [K05414]
128312015: interferon alpha [K05414]
128312017: interferon alpha [K05414]
128312193: interferon alpha [K05414]
IFNB1 (106971145): interferon beta [K05415]
TAP1 (106976125): antigen peptide transporter 1 [K05653; EC 7.4.2.14]
TAP2 (106976128): antigen peptide transporter 2 [K05654; EC 7.4.2.14]
PTK2 (106984404): focal adhesion kinase 1 isoform X6 [K05725; EC 2.7.10.2]
PAK3 (106985609): serine/threonine-protein kinase PAK 3 isoform X1 [K05733; EC 2.7.11.1]
PAK4 (106988317): serine/threonine-protein kinase PAK 4 isoform X1 [K05734; EC 2.7.11.1]
PAK6 (106968580): serine/threonine-protein kinase PAK 6 [K05735; EC 2.7.11.1]
PAK5 (106976429): serine/threonine-protein kinase PAK 5 [K05736; EC 2.7.11.1]
LIMK1 (106977499): LIM domain kinase 1 isoform X1 [K05743; EC 2.7.11.1]
LIMK2 (106983306): LIM domain kinase 2 isoform X2 [K05744; EC 2.7.11.1]
PXN (106971693): paxillin [K05760]
CFL1 (106971215): cofilin-1 [K05765]
CFL2 (106987106): cofilin-2 [K05765]
113598195: cofilin-2-like [K05765]
128311809: cofilin-1-like [K05765]
PLCG2 (106984018): 1-phosphatidylinositol 4,5-bisphosphate phosphodiesterase gamma-2 isoform X1 [K05859; EC 3.1.4.11]
CDC25C (106967966): M-phase inducer phosphatase 3 isoform X1 [K05867; EC 3.1.3.48]
CCNB1 (106977069): G2/mitotic-specific cyclin-B1 [K05868]
PTK2B (106973108): protein-tyrosine kinase 2-beta isoform X2 [K05871; EC 2.7.10.2]
PPP3R1 (106967692): serine/threonine-protein phosphatase 2B regulatory subunit [K06268]
PPP3R2 (106972076): serine/threonine-protein phosphatase 2B regulatory subunit [K06268]
106966153: T-cell surface glycoprotein CD3 delta chain [K06450]
106966166: T-cell surface glycoprotein CD3 epsilon chain [K06451]
106966124: T-cell surface glycoprotein CD3 gamma chain [K06452]
CD247 (106966220): T-cell surface glycoprotein CD3 zeta chain isoform X1 [K06453]
CD4 (106965350): T-cell surface glycoprotein CD4 isoform X2 [K06454]
WEE2 (106970444): wee1-like protein kinase 2 [K06632; EC 2.7.11.1]
WEE1 (106979484): wee1-like protein kinase isoform X2 [K06632; EC 2.7.11.1]
ATR (106982261): LOW QUALITY PROTEIN: serine/threonine-protein kinase ATR [K06640; EC 2.7.11.1]
BST2 (106969165): bone marrow stromal antigen 2 [K06731]
106966627: class I histocompatibility antigen, Gogo-B*0101 alpha chain-like isoform X1 [K06751]
106966636: LOW QUALITY PROTEIN: DLA class I histocompatibility antigen, A9/A9 alpha chain-like [K06751]
106969978: H-2 class I histocompatibility antigen, Q10 alpha chain-like isoform X1 [K06751]
106975945: class I histocompatibility antigen, Gogo-B*0103 alpha chain [K06751]
106975947: HLA class I histocompatibility antigen, alpha chain G-like isoform X1 [K06751]
106984453: class I histocompatibility antigen, Gogo-B*0103 alpha chain isoform X1 [K06751]
128310960: DLA class I histocompatibility antigen, A9/A9 alpha chain-like isoform X1 [K06751]
MTOR (106984907): serine/threonine-protein kinase mTOR isoform X2 [K07203; EC 2.7.11.1]
IKBKB (106990012): inhibitor of nuclear factor kappa-B kinase subunit beta isoform X1 [K07209; EC 2.7.11.10]
IKBKG (106988817): inhibitor of nuclear factor kappa-B kinase subunit gamma [K07210]
GNB3 (106965344): guanine nucleotide-binding protein G(I)/G(S)/G(T) subunit beta-3 [K07825]
GNG2 (106981966): guanine nucleotide-binding protein G(I)/G(S)/G(O) subunit gamma-2 [K07826]
KRAS (106968778): GTPase KRas isoform X1 [K07827]
NRAS (106969596): GTPase NRas [K07828]
RAC2 (106981077): Ras-related C3 botulinum toxin substrate 2 [K07860]
RAC3 (106986311): Ras-related C3 botulinum toxin substrate 3 [K07861]
B2M (106968468): beta-2-microglobulin [K08055]
PDIA3 (106968482): protein disulfide-isomerase A3 [K08056; EC 5.3.4.1]
CALR (106986051): calreticulin [K08057]
TAPBP (106976109): TAP binding protein (tapasin) [K08058]
106973875: cytochrome c [K08738]
106982840: cytochrome c [K08738]
106986613: cytochrome c [K08738]
128316364: cytochrome c [K08738]
TRAF5 (106966776): TNF receptor-associated factor 5 isoform X1 [K09849]
TLR2 (106982476): toll-like receptor 2 [K10159]
TLR4 (106977278): toll-like receptor 4 isoform X1 [K10160]
CUL4B (106986119): cullin-4B isoform X2 [K10609]
CUL4A (106986708): cullin-4A [K10609]
DDB1 (106977885): DNA damage-binding protein 1 isoform X1 [K10610]
RNF7 (106981979): RING-box protein 2 isoform X2 [K10611]
CUL5 (106984337): cullin-5 [K10612]
DCAF1 (106989290): DDB1- and CUL4-associated factor 1 isoform X1 [K11789; EC 2.7.11.1]
AP1G2 (106979467): AP-1 complex subunit gamma-like 2 isoform X1 [K12391]
AP1G1 (106987939): AP-1 complex subunit gamma-1 [K12391]
AP1B1 (106985455): AP-1 complex subunit beta-1 isoform X2 [K12392]
AP1M2 (106980305): AP-1 complex subunit mu-2 isoform X1 [K12393]
AP1M1 (106985914): AP-1 complex subunit mu-1 isoform X1 [K12393]
AP1S2 (106983455): AP-1 complex subunit sigma-2 isoform X1 [K12394]
AP1S1 (106988111): AP-1 complex subunit sigma-1A [K12394]
AP1S3 (106988181): AP-1 complex subunit sigma-3 [K12395]
STING1 (106967746): stimulator of interferon genes protein isoform X1 [K12654]
BAK1 (106976101): Bcl-2 homologous antagonist/killer [K14021]
NFATC2 (106980384): nuclear factor of activated T-cells, cytoplasmic 2 [K17332]
NFATC3 (106971949): nuclear factor of activated T-cells, cytoplasmic 3 [K17333]
NFATC4 (106987847): nuclear factor of activated T-cells, cytoplasmic 4 [K17334]
CGAS (106980198): cyclic GMP-AMP synthase isoform X1 [K17834; EC 2.7.7.86]
106981073: DNA dC->dU-editing enzyme APOBEC-3F [K18750; EC 3.5.4.-]
PRKCB (106970449): protein kinase C beta type isoform X1 [K19662; EC 2.7.11.13]
PRKCG (106980855): protein kinase C gamma type isoform X1 [K19663; EC 2.7.11.13]
CCNB2 (106973791): G2/mitotic-specific cyclin-B2 isoform X2 [K21770]
CCNB3 (106975278): G2/mitotic-specific cyclin-B3 isoform X1 [K21771]
SAMHD1 (106979290): deoxynucleoside triphosphate triphosphohydrolase SAMHD1 isoform X1 [K22544; EC 3.1.5.-]
TAPBPL (106965363): tapasin-related protein [K28445]
